# Photosynthesis > photophosphorylation > photosystem I > LHC-I complex > component LHCa6

Organism: Panicum hallii
Source: MapMan bin assignment (PLAZA 5.0)

Genes assigned to this bin (1):
- Pahal.2G276900

Identifier: 1.1.4.1.6
Parent bin: Photosynthesis > photophosphorylation > photosystem I > LHC-I complex
